Organism: Lactuca sativa
Source: MapMan bin assignment (PLAZA 5.0)

Genes assigned to this bin (1):
- Lsat_1_v5_gn_9_32960

MapMan bin: Coenzyme metabolism > iron-sulfur cluster assembly machinery > cytosolic CIA system > assembly phase > electron donor complex > component TAH18
Identifier: 7.11.3.1.1.2
Parent bin: Coenzyme metabolism > iron-sulfur cluster assembly machinery > cytosolic CIA system > assembly phase > electron donor complex
